MapMan bin: RNA biosynthesis > RNA polymerase II-dependent transcription > transcription co-activation
Species: Manihot esculenta
Database: MapMan bin assignment (MapMan store resource 540)
Identifier: 15.3.4
Parent bin: RNA biosynthesis > RNA polymerase II-dependent transcription
Child terms with annotated genes: RNA biosynthesis > RNA polymerase II-dependent transcription > transcription co-activation > TAF module shared with SAGA/TFIId complexes (9); RNA biosynthesis > RNA polymerase II-dependent transcription > transcription co-activation > TFIId complex (19); RNA biosynthesis > RNA polymerase II-dependent transcription > transcription co-activation > SAGA complex (31); RNA biosynthesis > RNA polymerase II-dependent transcription > transcription co-activation > MEDIATOR complex (45)

RNA biosynthesis > RNA polymerase II-dependent transcription > transcription co-activation > TAF module shared with SAGA/TFIId complexes (9):
- LOC110603993 (transcription initiation factor TFIID subunit 5)
- LOC110610324 (transcription initiation factor TFIID subunit 10)
- LOC110612152 (transcription initiation factor TFIID subunit 6)
- LOC110613313 (transcription initiation factor TFIID subunit 12b)
- LOC110613707 (transcription initiation factor TFIID subunit 9)
- LOC110623045 (transcription initiation factor TFIID subunit 12)
- LOC110626504 (transcription initiation factor TFIID subunit 12b)
- LOC110626747 (transcription initiation factor TFIID subunit 9)
- LOC110629177 (transcription initiation factor TFIID subunit 6)

RNA biosynthesis > RNA polymerase II-dependent transcription > transcription co-activation > TFIId complex (19):
LOC110630141, LOC110603668, LOC110605492, LOC110600634, LOC110621203, LOC110615979, LOC110609759, LOC110603864, LOC110622906, manes.02g056000, LOC110619938, LOC110603488, LOC110611282, LOC110626787, LOC110620095, LOC110601401, LOC110613455, manes.09g066800, LOC110619319

RNA biosynthesis > RNA polymerase II-dependent transcription > transcription co-activation > SAGA complex (31):
LOC110612342, LOC110626380, LOC110627016, LOC110603593, manes.s032100, LOC110603919, LOC110622896, LOC110605492, LOC110615724, LOC110611366, LOC110604106, LOC110599750, LOC110630553, LOC110612632, LOC110600562, LOC110625030, LOC110612750, LOC110626541, LOC110627849, manes.12g110900, LOC110611270, LOC110601925, LOC110614174, LOC110616970, LOC110601540,
LOC110614877, LOC110619319, LOC110604385, LOC110609570, LOC110600984, LOC110604517

RNA biosynthesis > RNA polymerase II-dependent transcription > transcription co-activation > MEDIATOR complex (45):
- LOC110620989 (mediator of RNA polymerase II transcription subunit 27)
- LOC110611431 (mediator of RNA polymerase II transcription subunit 33A)
- LOC110631091 (mediator of RNA polymerase II transcription subunit 30)
- LOC110601705 (protein TIME FOR COFFEE)
- LOC110599947 (mediator of RNA polymerase II transcription subunit 13)
- LOC110605202 (ATP-dependent DNA helicase Q-like 2)
- LOC110604722 (mediator of RNA polymerase II transcription subunit 23)
- LOC110614620 (mediator of RNA polymerase II transcription subunit 12)
- LOC110615037 (mediator of RNA polymerase II transcription subunit 33B)
- LOC110604005 (mediator of RNA polymerase II transcription subunit 11)
- LOC110626281 (mediator of RNA polymerase II transcription subunit 6)
- LOC110622069 (mediator of RNA polymerase II transcription subunit 21)
- LOC110623100 (mediator of RNA polymerase II transcription subunit 14)
- LOC110605219 (mediator of RNA polymerase II transcription subunit 16)
- LOC110621932 (probable mediator of RNA polymerase II transcription subunit 26b)
- LOC110601126 (probable mediator of RNA polymerase II transcription subunit 19b)
- LOC110611899 (mediator of RNA polymerase II transcription subunit 33B)
- manes.09g079900
- LOC110622505 (mediator of RNA polymerase II transcription subunit 33A)
- LOC110600417 (mediator of RNA polymerase II transcription subunit 25)
- LOC110628201 (mediator of RNA polymerase II transcription subunit 19a)
- LOC110613859 (mediator of RNA polymerase II transcription subunit 15a)
- LOC110611910 (mediator of RNA polymerase II transcription subunit 22b)
- LOC110628965 (mediator of RNA polymerase II transcription subunit 18)
- LOC110620060 (mediator of RNA polymerase II transcription subunit 4)
- LOC110602314 (mediator of RNA polymerase II transcription subunit 33A)
- LOC110612016 (mediator of RNA polymerase II transcription subunit 21)
- LOC110621906 (mediator of RNA polymerase II transcription subunit 10b)
- LOC110617557 (mediator of RNA polymerase II transcription subunit 17)
- LOC110621214 (probable mediator of RNA polymerase II transcription subunit 26b)
- LOC110614017 (mediator of RNA polymerase II transcription subunit 6)
- LOC110620039 (mediator of RNA polymerase II transcription subunit 7a)
- LOC110622755 (cyclin-dependent kinase E-1)
- LOC110617604 (mediator of RNA polymerase II transcription subunit 8)
- LOC110614803 (mediator of RNA polymerase II transcription subunit 28)
- LOC110625517 (mediator of RNA polymerase II transcription subunit 9)
- LOC110612964 (mediator of RNA polymerase II transcription subunit 9)
- LOC110610371 (mediator of RNA polymerase II transcription subunit 20a)
- LOC110616592 (mediator of RNA polymerase II transcription subunit 31)
- manes.01g256700
- LOC110625485 (mediator of RNA polymerase II transcription subunit 15a)
- LOC110629780 (cyclin-C1-2)
- manes.15g009400
- LOC110630514 (mediator of RNA polymerase II transcription subunit 19a)
- LOC110604456 (mediator of RNA polymerase II transcription subunit 32)
